# Folate biosynthesis - Mycobacterium seoulense
KEGG pathway mseo00790
Organism: Mycobacterium seoulense (Prokaryotes > Bacteria > Actinomycetota > Mycobacterium)
The steps and any description are KEGG's general ones. This genome's genes are matched to them by orthology.
Class: Metabolism > Metabolism of cofactors and vitamins

[Tetrahydrofolate biosynthesis, GTP => THF (module M00126, partly present)]
1) GTP => Formamidopyrimidine nucleoside triphosphate. GTP + H2O <=> Formamidopyrimidine nucleoside triphosphate (R00428, EC 3.5.4.16). Catalysed by GTP cyclohydrolase IA: folE (MSEO_35100).
2) Formamidopyrimidine nucleoside triphosphate => 2,5-Diaminopyrimidine nucleoside triphosphate. Formamidopyrimidine nucleoside triphosphate + H2O <=> 2,5-Diaminopyrimidine nucleoside triphosphate + Formate (R05046, EC 3.5.4.16). Catalysed by GTP cyclohydrolase IA: folE.
3) 2,5-Diaminopyrimidine nucleoside triphosphate <=> 2,5-Diamino-6-(5'-triphosphoryl-3',4'-trihydroxy-2'-oxopentyl)-amino-4-oxopyrimidine (R05048, EC 3.5.4.16). Catalysed by GTP cyclohydrolase IA: folE.
4) 2,5-Diamino-6-(5'-triphosphoryl-3',4'-trihydroxy-2'-oxopentyl)-amino-4-oxopyrimidine => 7,8-Dihydroneopterin 3'-triphosphate. 7,8-Dihydroneopterin 3'-triphosphate + H2O <=> 2,5-Diamino-6-(5'-triphosphoryl-3',4'-trihydroxy-2'-oxopentyl)-amino-4-oxopyrimidine (R04639, EC 3.5.4.16). Catalysed by GTP cyclohydrolase IA: folE.
5) 7,8-Dihydroneopterin 3'-triphosphate => Dihydroneopterin phosphate. Reaction R04638. No gene is listed for this step.
6) Dihydroneopterin phosphate => 7,8-Dihydroneopterin. Reaction R04621. No gene is listed for this step.
7) 7,8-Dihydroneopterin => 6-(Hydroxymethyl)-7,8-dihydropterin. 7,8-Dihydroneopterin <=> Glycolaldehyde + 6-(Hydroxymethyl)-7,8-dihydropterin (R03504, EC 4.1.2.25). Catalysed by 7,8-dihydroneopterin aldolase/epimerase/oxygenase: folB (MSEO_35080).
8) 6-(Hydroxymethyl)-7,8-dihydropterin => 6-Hydroxymethyl-7,8-dihydropterin diphosphate. ATP + 6-(Hydroxymethyl)-7,8-dihydropterin <=> AMP + 6-Hydroxymethyl-7,8-dihydropterin diphosphate (R03503, EC 2.7.6.3). Catalysed by 2-amino-4-hydroxy-6-hydroxymethyldihydropteridine diphosphokinase: folK (MSEO_35070).
9) From the product of step 7: 6-(Hydroxymethyl)-7,8-dihydropterin => Dihydropteroate. 6-(Hydroxymethyl)-7,8-dihydropterin + 4-Aminobenzoate <=> Dihydropteroate + H2O (R03066, EC 2.5.1.15). Catalysed by dihydropteroate synthase: folP2 (MSEO_25690), folP1 (MSEO_35090).
10) From the product of step 8: 6-Hydroxymethyl-7,8-dihydropterin diphosphate => Dihydropteroate. 6-Hydroxymethyl-7,8-dihydropterin diphosphate + 4-Aminobenzoate <=> Diphosphate + Dihydropteroate (R03067, EC 2.5.1.15). Catalysed by dihydropteroate synthase: folP2, folP1.
11) Dihydropteroate => Dihydrofolate. ATP + Dihydropteroate + L-Glutamate <=> ADP + Orthophosphate + Dihydrofolate (R02237, EC 6.3.2.12, 6.3.2.17). Catalysed by dihydrofolate synthase / folylpolyglutamate synthase: folC (MSEO_22620).
12) Dihydrofolate <=> Tetrahydrofolate. Tetrahydrofolate + NAD+ <=> Dihydrofolate + NADH + H+ (R00936, EC 1.5.1.3). Catalysed by dihydrofolate reductase: folA (MSEO_05790). Alternatively: Tetrahydrofolate + NADP+ <=> Dihydrofolate + NADPH + H+ (R00939, EC 1.5.1.3). Catalysed by dihydrofolate reductase: folA.

[Molybdenum cofactor biosynthesis, GTP => molybdenum cofactor (module M00880, partly present)]
1) GTP => (8S)-3',8-Cyclo-7,8-dihydroguanosine 5'-triphosphate. GTP + S-Adenosyl-L-methionine + Reduced acceptor <=> (8S)-3',8-Cyclo-7,8-dihydroguanosine 5'-triphosphate + 5'-Deoxyadenosine + L-Methionine + Acceptor (R09394, EC 4.1.99.22). Catalysed by GTP 3',8-cyclase: moaA2 (MSEO_31000).
2) (8S)-3',8-Cyclo-7,8-dihydroguanosine 5'-triphosphate => Precursor Z. (8S)-3',8-Cyclo-7,8-dihydroguanosine 5'-triphosphate + H2O <=> Precursor Z + Diphosphate (R11372, EC 4.6.1.17). Catalysed by cyclic pyranopterin monophosphate synthase: moaC2 (MSEO_31050).
3) Precursor Z => Molybdopterin. Precursor Z + 2 Thiocarboxy-[sulfur-carrier protein] <=> Molybdopterin + 2 Sulfur-carrier protein (R09395, EC 2.8.1.12). Catalysed by molybdopterin synthase catalytic subunit: moaE2 (MSEO_31030).
4) Molybdopterin => Adenylated molybdopterin. Reaction R09726. No gene is listed for this step.
5) Adenylated molybdopterin => Molybdoenzyme molybdenum cofactor. Adenylated molybdopterin + Molybdate <=> Molybdoenzyme molybdenum cofactor + AMP + H2O (R09735, EC 2.10.1.1). Catalysed by molybdopterin molybdotransferase: moeA1 (MSEO_28580), moeA2 (MSEO_45710).

[Further reactions]
  GTP => 2,5-Diamino-6-(5-phospho-D-ribosylamino)pyrimidin-4(3H)-one. GTP + 4 H2O <=> Formate + 2,5-Diamino-6-(5-phospho-D-ribosylamino)pyrimidin-4(3H)-one + 2 Orthophosphate (R00425, EC 3.5.4.25). Catalysed by 3,4-dihydroxy 2-butanone 4-phosphate synthase / GTP cyclohydrolase II: ribA1 (MSEO_15720), ribBA (MSEO_08690).
  7,8-Dihydroneopterin 3'-triphosphate => 6-Carboxy-5,6,7,8-tetrahydropterin. 7,8-Dihydroneopterin 3'-triphosphate + H2O <=> 6-Carboxy-5,6,7,8-tetrahydropterin + Acetaldehyde + Triphosphate (R09959, EC 4.1.2.50). Catalysed by 6-pyruvoyltetrahydropterin/6-carboxytetrahydropterin synthase: MSEO_37820.
  7,8-Dihydroneopterin 3'-triphosphate => 6-Pyruvoyltetrahydropterin. 7,8-Dihydroneopterin 3'-triphosphate <=> 6-Pyruvoyltetrahydropterin + Triphosphate (R04286, EC 4.2.3.12). Catalysed by 6-pyruvoyltetrahydropterin/6-carboxytetrahydropterin synthase: MSEO_37820.
  7,8-Dihydroneopterin => 7,8-Dihydroxanthopterin. 7,8-Dihydroneopterin + Oxygen <=> 7,8-Dihydroxanthopterin + Formate + Glycolaldehyde (R11037, EC 1.13.11.81). Catalysed by 7,8-dihydroneopterin aldolase/epimerase/oxygenase: folB.
  7,8-Dihydroneopterin <=> 7,8-Dihydromonapterin (R11073, EC 5.1.99.8). Catalysed by 7,8-dihydroneopterin aldolase/epimerase/oxygenase: folB.
  Dihydrofolate <=> Folate. Dihydrofolate + NAD+ <=> Folate + NADH + H+ (R02235, EC 1.5.1.3). Catalysed by dihydrofolate reductase: folA.
  Folate => Tetrahydrofolate. Tetrahydrofolate + 2 NAD+ <=> Folate + 2 NADH + 2 H+ (R00937, EC 1.5.1.3). Catalysed by dihydrofolate reductase: folA.
  Tetrahydrofolate <=> THF-L-glutamate. ATP + Tetrahydrofolate + L-Glutamate <=> ADP + Orthophosphate + THF-L-glutamate (R00942, EC 6.3.2.17). Catalysed by dihydrofolate synthase / folylpolyglutamate synthase: folC.
  Folate => Tetrahydrofolate. Tetrahydrofolate + 2 NADP+ <=> Folate + 2 NADPH + 2 H+ (R00940, EC 1.5.1.3). Catalysed by dihydrofolate reductase: folA.
  Dihydrofolate <=> Folate. Dihydrofolate + NADP+ <=> Folate + NADPH + H+ (R02236, EC 1.5.1.3). Catalysed by dihydrofolate reductase: folA.
  4a-Hydroxytetrahydrobiopterin => Dihydrobiopterin. 4a-Hydroxytetrahydrobiopterin <=> Dihydrobiopterin + H2O (R04734, EC 4.2.1.96). Catalysed by 4a-hydroxytetrahydrobiopterin dehydratase: MSEO_26230.
  7,8-Dihydrobiopterin => Tetrahydrobiopterin. Tetrahydrobiopterin + NADP+ <=> 7,8-Dihydrobiopterin + NADPH + H+ (R11765, EC 1.5.1.3). Catalysed by dihydrofolate reductase: folA.
  Molybdoenzyme molybdenum cofactor => Guanylyl molybdenum cofactor. Molybdoenzyme molybdenum cofactor + GTP <=> Guanylyl molybdenum cofactor + Diphosphate (R11581, EC 2.7.7.77). Catalysed by molybdenum cofactor guanylyltransferase: mobA (MSEO_22660).
  Chorismate => 4-Amino-4-deoxychorismate. Chorismate + L-Glutamine <=> 4-Amino-4-deoxychorismate + L-Glutamate (R01716, EC 2.6.1.85). Catalysed by para-aminobenzoate synthetase component II: trpG (MSEO_39940); para-aminobenzoate synthetase component I: pabB (MSEO_28280).
  4-Amino-4-deoxychorismate => 4-Aminobenzoate. 4-Amino-4-deoxychorismate <=> 4-Aminobenzoate + Pyruvate (R05553, EC 4.1.3.38). Catalysed by 4-amino-4-deoxychorismate lyase: MSEO_32900.
  THF-polyglutamate <=> THF-polyglutamate. ATP + THF-polyglutamate(n) + L-Glutamate <=> ADP + Orthophosphate + THF-polyglutamate(n+1) (R04241, EC 6.3.2.17). Catalysed by dihydrofolate synthase / folylpolyglutamate synthase: folC.
